PpGpp biosynthesis in Marisediminitalea lipolytica

Class: Purine metabolism. Proteins placed by automatic annotation (unreviewed entries).

Sub-pathway: ppGpp from GDP
Step 1 of 1: guanosine-3',5'-bis(diphosphate) 3'-diphosphatase (EC 3.1.7.2). Genes: BFC17_12205 (A0A1E8FHY7)
  guanosine 3',5'-bis(diphosphate) + H2O = GDP + diphosphate + H(+) [RHEA:14253]

Sub-pathway: ppGpp from GTP
Step 2 of 2: guanosine-5'-triphosphate,3'-diphosphate diphosphatase (EC 3.6.1.40). Genes: gppA (BFC17_06770, A0A1E8FA57)
  guanosine 3'-diphosphate 5'-triphosphate + H2O = guanosine 3',5'-bis(diphosphate) + phosphate + H(+) [RHEA:13073]
